Glyoxylate cycle in Mycobacteroides chelonae

Class: Carbohydrate metabolism. Proteins placed by automatic annotation (unreviewed entries).

Sub-pathway: (S)-malate from isocitrate
Step 2 of 2: malate synthase (EC 2.3.3.9). Genes: glcB (BKG84_20090, A0A1S1M1U3)
  glyoxylate + acetyl-CoA + H2O = (S)-malate + CoA + H(+) [RHEA:18181]
